Trehalose biosynthesis in Stappia sediminis

Class: Glycan biosynthesis. Proteins placed by automatic annotation (unreviewed entries).

Member: trehalose-phosphatase (EC 3.1.3.12). Genes: otsB (GR183_09940, A0A7X3S7Z0)
  alpha,alpha-trehalose 6-phosphate + H2O = alpha,alpha-trehalose + phosphate [RHEA:23420]
